Organism: Photobacterium andalusiense. Proteins placed by automatic annotation (unreviewed entries).

Sub-pathway: L-leucine from 3-methyl-2-oxobutanoate
Step 1 of 4: 2-isopropylmalate synthase (EC 2.3.3.13). Genes: leuA (PAND9192_03362, A0A1Y6MMS3)
  3-methyl-2-oxobutanoate + acetyl-CoA + H2O = (2S)-2-isopropylmalate + CoA + H(+) [RHEA:21524]
Step 2 of 4: 3-isopropylmalate dehydratase (EC 4.2.1.33). Genes: leuD1 (PAND9192_03365, A0A1Y6MMY2), leuC (PAND9192_03364, A0A1Y6MRL1)
  (2R,3S)-3-isopropylmalate = (2S)-2-isopropylmalate [RHEA:32287]
Step 3 of 4: 3-isopropylmalate dehydrogenase (EC 1.1.1.85). Genes: leuB (PAND9192_03363, A0A1Y6MPU0)
  (2R,3S)-3-isopropylmalate + NAD(+) = 4-methyl-2-oxopentanoate + CO2 + NADH [RHEA:32271]
Step 4 of 4: branched-chain-amino-acid transaminase (EC 2.6.1.42). Genes: ilvE (PAND9192_03736, A0A1Y6MPZ7)
  L-isoleucine + 2-oxoglutarate = (S)-3-methyl-2-oxopentanoate + L-glutamate [RHEA:24801]
  L-valine + 2-oxoglutarate = 3-methyl-2-oxobutanoate + L-glutamate [RHEA:24813]
  L-leucine + 2-oxoglutarate = 4-methyl-2-oxopentanoate + L-glutamate [RHEA:18321]

Pathway: L-leucine biosynthesis (amino-acid biosynthesis) in Photobacterium andalusiense.
